Mannan Metabolism in Flavobacterium hydatis DSM 2063
Subsystem of EMBL GEMs Flavobacterium hydatis DSM 2063, a genome-scale metabolic model of Flavobacterium hydatis DSM 2063. It holds 3 reactions and 1 gene.
The model file names no subsystems; reactions are grouped by the subsystem or pathway that their identifiers have in BiGG, VMH, KEGG or MetaCyc, so a group may be only a fragment of its pathway.

reaction | equation | compartment | EC | gene rule | PMID
MANA3: Mannase | H2O + Mannotetraose → D-Mannose + Mannotriose (beta-1,4) | cytosol | - | WP_035624791.1 | -
MANA2: Mannase | H2O + Mannotriose (beta-1,4) → D-Mannose + Mannobiose (beta-1,4) | cytosol | - | WP_035624791.1 | -
MANA1: Mannase | H2O + Mannobiose (beta-1,4) → 2 D-Mannose | cytosol | - | WP_035624791.1 | -